Organism: Streptococcus pseudoporcinus LQ 940-04. Proteins placed by automatic annotation (unreviewed entries).

Member: tetrahydrofolate synthase (EC 6.3.2.17). Genes: folC (STRPS_1746, G5KBM4)
  (6S)-5,6,7,8-tetrahydrofolyl-(gamma-L-Glu)(n) + L-glutamate + ATP = (6S)-5,6,7,8-tetrahydrofolyl-(gamma-L-Glu)(n+1) + ADP + phosphate + H(+) [RHEA:10580]
Member: D-alanine--D-alanine ligase (EC 6.3.2.4). Genes: ddl (STRPS_0431, G5K8Y3)
  2 D-alanine + ATP = D-alanyl-D-alanine + ADP + phosphate + H(+) [RHEA:11224]
Member: UDP-N-acetylmuramate dehydrogenase (EC 1.3.1.98). Genes: murB (STRPS_1751, G5KBM9)
  UDP-N-acetyl-alpha-D-muramate + NADP(+) = UDP-N-acetyl-3-O-(1-carboxyvinyl)-alpha-D-glucosamine + NADPH + H(+) [RHEA:12248]
Member: glutamate racemase (EC 5.1.1.3). Genes: murI (STRPS_1461, G5K8M4)
  L-glutamate = D-glutamate [RHEA:12813]
Member: UDP-N-acetylmuramoyl-L-alanine--D-glutamate ligase (EC 6.3.2.9). Genes: murD (STRPS_0468, G5K9P7)
  UDP-N-acetyl-alpha-D-muramoyl-L-alanine + D-glutamate + ATP = UDP-N-acetyl-alpha-D-muramoyl-L-alanyl-D-glutamate + ADP + phosphate + H(+) [RHEA:16429]
Member: UDP-N-acetylmuramoyl-L-alanyl-D-glutamate--L-lysine ligase (EC 6.3.2.7). Genes: murE (STRPS_1493, G5K8Q5)
  UDP-N-acetyl-alpha-D-muramoyl-L-alanyl-D-glutamate + L-lysine + ATP = UDP-N-acetyl-alpha-D-muramoyl-L-alanyl-gamma-D-glutamyl-L-lysine + ADP + phosphate + H(+) [RHEA:17969]
Member: UDP-N-acetylglucosamine 1-carboxyvinyltransferase (EC 2.5.1.7). Genes: murA_1 (STRPS_0144, G5K6Q6), murA_2 (STRPS_0391, G5K8U3)
  phosphoenolpyruvate + UDP-N-acetyl-alpha-D-glucosamine = UDP-N-acetyl-3-O-(1-carboxyvinyl)-alpha-D-glucosamine + phosphate [RHEA:18681]
Member: phospho-N-acetylmuramoyl-pentapeptide-transferase (EC 2.7.8.13). Genes: mraY (STRPS_1376, G5K7Y5)
  UDP-N-acetyl-alpha-D-muramoyl-L-alanyl-gamma-D-glutamyl-L-lysyl-D-alanyl-D-alanine + di-trans,octa-cis-undecaprenyl phosphate = Mur2Ac(oyl-L-Ala-gamma-D-Glu-L-Lys-D-Ala-D-Ala)-di-trans,octa-cis-undecaprenyl diphosphate + UMP [RHEA:21920]
Member: undecaprenyldiphospho-muramoylpentapeptide beta-N-acetylglucosaminyltransferase (EC 2.4.1.227). Genes: murG (STRPS_0467, G5K9P6)
  Mur2Ac(oyl-L-Ala-gamma-D-Glu-L-Lys-D-Ala-D-Ala)-di-trans,octa-cis-undecaprenyl diphosphate + UDP-N-acetyl-alpha-D-glucosamine = beta-D-GlcNAc-(1->4)-Mur2Ac(oyl-L-Ala-gamma-D-Glu-L-Lys-D-Ala-D-Ala)-di-trans,octa-cis-undecaprenyl diphosphate + UDP + H(+) [RHEA:23192]
Member: UDP-N-acetylmuramate--L-alanine ligase (EC 6.3.2.8). Genes: murC (STRPS_1451, G5K8L4)
  UDP-N-acetyl-alpha-D-muramate + L-alanine + ATP = UDP-N-acetyl-alpha-D-muramoyl-L-alanine + ADP + phosphate + H(+) [RHEA:23372]
Member: UDP-N-acetylmuramoyl-tripeptide--D-alanyl-D-alanine ligase (EC 6.3.2.10). Genes: murF (STRPS_0430, G5K8Y2)
  D-alanyl-D-alanine + UDP-N-acetyl-alpha-D-muramoyl-L-alanyl-gamma-D-glutamyl-meso-2,6-diaminopimelate + ATP = UDP-N-acetyl-alpha-D-muramoyl-L-alanyl-gamma-D-glutamyl-meso-2,6-diaminopimeloyl-D-alanyl-D-alanine + ADP + phosphate + H(+) [RHEA:28374]
  UDP-N-acetyl-alpha-D-muramoyl-L-alanyl-gamma-D-glutamyl-L-lysine + D-alanyl-D-alanine + ATP = UDP-N-acetyl-alpha-D-muramoyl-L-alanyl-gamma-D-glutamyl-L-lysyl-D-alanyl-D-alanine + ADP + phosphate + H(+) [RHEA:16085]
Member: lipid II isoglutaminyl synthase (glutamine-hydrolyzing) (EC 6.3.5.13); glutaminase (EC 3.5.1.2). Genes: gatD (STRPS_2005, G5KAP2)
  beta-D-GlcNAc-(1->4)-Mur2Ac(oyl-L-Ala-gamma-D-Glu-L-Lys-D-Ala-D-Ala)-di-trans,octa-cis-undecaprenyl diphosphate + L-glutamine + ATP + H2O = beta-D-GlcNAc-(1->4)-Mur2Ac(oyl-L-Ala-D-isoglutaminyl-L-Lys-D-Ala-D-Ala)-di-trans,octa-cis-undecaprenyl diphosphate + L-glutamate + ADP + phosphate + H(+) [RHEA:57928]
  L-glutamine + H2O = L-glutamate + NH4(+) [RHEA:15889]
Member: lipid II isoglutaminyl synthase (glutamine-hydrolyzing) (EC 6.3.5.13). Genes: murT (STRPS_2004, G5KAP1)
  beta-D-GlcNAc-(1->4)-Mur2Ac(oyl-L-Ala-gamma-D-Glu-L-Lys-D-Ala-D-Ala)-di-trans,octa-cis-undecaprenyl diphosphate + L-glutamine + ATP + H2O = beta-D-GlcNAc-(1->4)-Mur2Ac(oyl-L-Ala-D-isoglutaminyl-L-Lys-D-Ala-D-Ala)-di-trans,octa-cis-undecaprenyl diphosphate + L-glutamate + ADP + phosphate + H(+) [RHEA:57928]
  beta-D-GlcNAc-(1->4)-Mur2Ac(oyl-L-Ala-gamma-D-Glu-L-Lys-D-Ala-D-Ala)-di-trans,octa-cis-undecaprenyl diphosphate + ATP = beta-D-GlcNAc-(1->4)-Mur2Ac(oyl-L-Ala-gamma-D-O-P-Glu-L-Lys-D-Ala-D-Ala)-di-trans,octa-cis-undecaprenyl diphosphate + ADP [RHEA:59488]
  beta-D-GlcNAc-(1->4)-Mur2Ac(oyl-L-Ala-gamma-D-O-P-Glu-L-Lys-D-Ala-D-Ala)-di-trans,octa-cis-undecaprenyl diphosphate + NH4(+) = beta-D-GlcNAc-(1->4)-Mur2Ac(oyl-L-Ala-D-isoglutaminyl-L-Lys-D-Ala-D-Ala)-di-trans,octa-cis-undecaprenyl diphosphate + phosphate + H(+) [RHEA:57932]
Other members. Genes: STRPS_0558 (G5K923), STRPS_0559 (G5K924)

Pathway: peptidoglycan biosynthesis (cell wall biogenesis) in Streptococcus pseudoporcinus LQ 940-04.
